Pathway: Degradation of flavonoids - Allochromatium vinosum
KEGG pathway alv00946
Organism: Allochromatium vinosum (Prokaryotes > Bacteria > other Gammaproteobacteria > Allochromatium)
Projected from a reference pathway through KEGG orthologs, so not all of it need apply to this organism.
Class: Metabolism > Biosynthesis of other secondary metabolites

Flavonoids are polyphenolic compounds with the C6-C3-C6 skeleton structure. Natural flavonoids, including their O-glycoside and C-glycoside forms, are synthesized as plant secondary metabolites and thus ubiquitously found in foods of plant origin. Because of the potential health benefits of dietary flavonoids, there has been much interest in characterizing the involvement of gut microbiome and identifying key metabolites and their interactions. For example, equol metabolized from soy products is known to have estrogenic activity.

Reactions:
  Daidzin => Daidzein. Daidzin + H2O <=> Daidzein + beta-D-Glucose (R13051, EC 3.2.1.21). Catalysed by beta-glucosidase: Alvin_0615.
  Genistin => Genistein. Genistin + H2O <=> Genistein + beta-D-Glucose (R13052, EC 3.2.1.21). Catalysed by beta-glucosidase: Alvin_0615.
  Isoquercitrin => Quercetin. Isoquercitrin + H2O <=> Quercetin + beta-D-Glucose (R13065, EC 3.2.1.21). Catalysed by beta-glucosidase: Alvin_0615.
  Naringenin 7-O-beta-D-glucoside => Naringenin. Naringenin 7-O-beta-D-glucoside + H2O <=> Naringenin + beta-D-Glucose (R13081, EC 3.2.1.21). Catalysed by beta-glucosidase: Alvin_0615.
